Flavonoid biosynthesis

Organism: Avena sativa
Source: Plant Reactome R-ASA-1119531; GO: flavonoid biosynthetic process (GO:0009813)

Inferred computationally, by protein orthology, from the curated rice pathway; names of forms and residue numbers follow that pathway's proteins.

Parent pathway: Secondary metabolism

Steps, following the curated links (steps without a link are placed after those that make their inputs):

(1) Naringenin-chalcone synthase
Reaction: 4-coumaroyl-CoA + coumaroyl-CoA + 3 Mal-CoA -> apigenin + 3 CO2 + 4 CoA-SH
Compartment: cytosol
Catalysed by: Homologues of chalcone synthase (LOC_OS11G32650.1), naringenin-chalcone synthase activity (EC 2.3.1.74)
Where:
  Mal-CoA = malonyl-CoA(5-)
  CoA-SH = coenzyme A(4-)
  Homologues of chalcone synthase (LOC_OS11G32650.1) = any of AVESA.00001b.r3.4Cg0002416, AVESA.00001b.r3.4Dg0000037
Followed by: step 2

(2) Chalcone isomerase
Reaction: apigenin -> naringenin
Compartment: cytosol
Catalysed by: Homologues of chalcone isomerase (LOC_Os03g60509.1), chalcone isomerase activity (EC 5.5.1.6)
Where:
  naringenin = (S)-naringenin
  Homologues of chalcone isomerase (LOC_Os03g60509.1) = any of AVESA.00001b.r3.4Dg0002293, AVESA.00001b.r3.4Ag0001928
Followed by: step 3

(3) Naringenin 3-dioxygenase
Reaction: naringenin + O2 + 2OG -> CO2 + SUCCA + dihydrokaempferol
Compartment: cytosol
Catalysed by: Homologues of naringenin,2-oxoglutarate 3-dioxygenase (LOC_OS04G56700.1), flavanone 3-dioxygenase activity (EC 1.14.11.9)
Where:
  2OG = 2-oxoglutarate(2-)
  SUCCA = succinate(2-)
  Homologues of naringenin,2-oxoglutarate 3-dioxygenase (LOC_OS04G56700.1) = any of AVESA.00001b.r3.2Ag0002318, AVESA.00001b.r3.2Cg0003025, AVESA.00001b.r3.2Dg0002240

(4) 4-coumaroyl-CoA+coumaroyl-CoA+malonyl-CoA+NADPH->isoliquiritigenin+coenzyme A+CO2+NADP++H2O
Reaction: 4-coumaroyl-CoA + coumaroyl-CoA + NADPH + 3 Mal-CoA + H+ -> isoliquiritigenin + 3 CO2 + NADP+ + H2O + 4 CoA-SH
Compartment: cytosol
Catalysed by: Homologues of chalcone synthase (LOC_OS11G32650.1), acyltransferase activity, transferring groups other than amino-acyl groups (EC 2.3.1)

Members (7): AVESA.00001b.r3.2Ag0002318, AVESA.00001b.r3.2Cg0003025, AVESA.00001b.r3.2Dg0002240, AVESA.00001b.r3.4Ag0001928, AVESA.00001b.r3.4Cg0002416, AVESA.00001b.r3.4Dg0000037, AVESA.00001b.r3.4Dg0002293